Propanoate metabolism - Paenibacillus kyungheensis
KEGG pathway pka00640
Organism: Paenibacillus kyungheensis (Prokaryotes > Bacteria > Bacilli > Paenibacillus)
Projected from a reference pathway through KEGG orthologs, so not all of it need apply to this organism.
Only part of this genome's gene assignments is listed here.
Class: Metabolism > Carbohydrate metabolism

Reactions
3-Oxopropanoate => Acetyl-CoA. 3-Oxopropanoate + CoA + NAD+ <=> Acetyl-CoA + CO2 + NADH + H+ (R00705, EC 1.2.1.18, 1.2.1.27). Catalysed by malonate-semialdehyde dehydrogenase (acetylating) / methylmalonate-semialdehyde dehydrogenase: iolA (PQ456_17540).
3-Oxopropanoate => Acetyl-CoA. 3-Oxopropanoate + CoA + NADP+ <=> Acetyl-CoA + CO2 + NADPH + H+ (R00706, EC 1.2.1.18). Catalysed by malonate-semialdehyde dehydrogenase (acetylating) / methylmalonate-semialdehyde dehydrogenase: iolA.
(Z)-But-2-ene-1,2,3-tricarboxylate <=> (2S,3R)-3-Hydroxybutane-1,2,3-tricarboxylate. (2S,3R)-3-Hydroxybutane-1,2,3-tricarboxylate <=> (Z)-But-2-ene-1,2,3-tricarboxylate + H2O (R04425, EC 4.2.1.99). Catalysed by aconitate hydratase A / 2-methylisocitrate dehydratase: acnA (PQ456_02895).
Propanoyl-CoA <=> Propionyladenylate. Propionyladenylate + CoA <=> AMP + Propanoyl-CoA (R00926, EC 6.2.1.1). Catalysed by acetyl-CoA synthetase: acsA (PQ456_09965), PQ456_10800.
Propionyladenylate <=> Propanoate. ATP + Propanoate <=> Diphosphate + Propionyladenylate (R01354, EC 6.2.1.1). Catalysed by acetyl-CoA synthetase: acsA, PQ456_10800.
Propanoyl phosphate <=> Propanoyl-CoA. Propanoyl-CoA + Orthophosphate <=> Propanoyl phosphate + CoA (R00921, EC 2.3.1.8). Catalysed by putative phosphotransacetylase: PQ456_09120.
2-Oxobutanoate <=> Propanoyl-CoA. 2-Oxobutanoate + CoA <=> Propanoyl-CoA + Formate (R06987, EC 2.3.1.54). Catalysed by formate C-acetyltransferase: pflB (PQ456_14670).
Thiamin diphosphate + 2-Oxobutanoate => 2-(alpha-Hydroxypropyl)thiamine diphosphate. 2-Oxobutanoate + Thiamin diphosphate <=> 2-(alpha-Hydroxypropyl)thiamine diphosphate + CO2 (R10996, EC 1.2.4.4). Catalysed by 2-oxoisovalerate dehydrogenase E1 component subunit alpha: PQ456_14390; 2-oxoisovalerate dehydrogenase E1 component subunit beta: PQ456_14385.
2-(alpha-Hydroxypropyl)thiamine diphosphate + Enzyme N6-(lipoyl)lysine <=> Enzyme N6-(S-propyldihydrolipoyl)lysine + Thiamin diphosphate (R10997, EC 1.2.4.4). Catalysed by 2-oxoisovalerate dehydrogenase E1 component subunit alpha: PQ456_14390; 2-oxoisovalerate dehydrogenase E1 component subunit beta: PQ456_14385.
Enzyme N6-(S-propyldihydrolipoyl)lysine => Enzyme N6-(dihydrolipoyl)lysine + Propanoyl-CoA. Propanoyl-CoA + Enzyme N6-(dihydrolipoyl)lysine <=> CoA + Enzyme N6-(S-propyldihydrolipoyl)lysine (R10998, EC 2.3.1.168). Catalysed by 2-oxoisovalerate dehydrogenase E2 component (dihydrolipoyl transacylase): PQ456_14380.
Enzyme N6-(dihydrolipoyl)lysine => Enzyme N6-(lipoyl)lysine. Enzyme N6-(dihydrolipoyl)lysine + NAD+ <=> Enzyme N6-(lipoyl)lysine + NADH + H+ (R07618, EC 1.8.1.4). Catalysed by dihydrolipoyl dehydrogenase: lpdA (PQ456_12780), lpdA (PQ456_14395).
Propanoate <=> Propanoyl-CoA. Acetyl-CoA + Propanoate <=> Acetate + Propanoyl-CoA (R00928, EC 2.8.3.1). Catalysed by propionate CoA-transferase: PQ456_14825.
Propanoate <=> Propanoyl phosphate. ATP + Propanoate <=> ADP + Propanoyl phosphate (R01353, EC 2.7.2.1). Catalysed by acetate kinase: PQ456_13880.
Acetyl-CoA => Malonyl-CoA. ATP + Acetyl-CoA + HCO3- <=> ADP + Orthophosphate + Malonyl-CoA (R00742, EC 6.4.1.2). Catalysed by acetyl-CoA carboxylase, biotin carboxylase subunit: accC (PQ456_14585); acetyl-CoA carboxylase carboxyl transferase subunit alpha: PQ456_07275; acetyl-CoA carboxylase carboxyl transferase subunit beta: accD (PQ456_07270); acetyl-CoA carboxylase biotin carboxyl carrier protein: accB (PQ456_14590).
(S)-Methylmalonate semialdehyde => Propanoyl-CoA. (S)-Methylmalonate semialdehyde + CoA + NAD+ <=> Propanoyl-CoA + CO2 + NADH + H+ (R00935, EC 1.2.1.27). Catalysed by malonate-semialdehyde dehydrogenase (acetylating) / methylmalonate-semialdehyde dehydrogenase: iolA.
Succinate <=> Succinyl-CoA. ATP + Succinate + CoA <=> ADP + Orthophosphate + Succinyl-CoA (R00405, EC 6.2.1.5). Catalysed by succinyl-CoA synthetase alpha subunit: sucD (PQ456_08695); succinyl-CoA synthetase beta subunit: sucC (PQ456_08690).
2-Hydroxybutanoic acid <=> 2-Oxobutanoate. 2-Hydroxybutanoic acid + NAD+ <=> 2-Oxobutanoate + NADH + H+ (R01000, EC 1.1.1.27). Catalysed by L-lactate dehydrogenase: PQ456_02030, PQ456_11925.
Glycerone phosphate => Methylglyoxal. Glycerone phosphate <=> Methylglyoxal + Orthophosphate (R01016, EC 4.2.3.3). Catalysed by methylglyoxal synthase: PQ456_13970.
Hydroxyacetone => Propane-1,2-diol. Propane-1,2-diol + NAD+ <=> Hydroxyacetone + NADH + H+ (R10717, EC 1.1.1.6). Catalysed by glycerol dehydrogenase: PQ456_03645, PQ456_07980.
(S)-Lactaldehyde <=> Methylglyoxal. (S)-Lactaldehyde + NADP+ <=> Methylglyoxal + NADPH + H+ (R02260, EC 1.1.1.283). Catalysed by methylglyoxal/glyoxal reductase: PQ456_01785.
(S)-Lactaldehyde <=> Methylglyoxal. (S)-Lactaldehyde + NAD+ <=> Methylglyoxal + NADH + H+ (R10715, EC 1.1.1.6). Catalysed by glycerol dehydrogenase: PQ456_03645, PQ456_07980.
(S)-Lactate <=> Lactoyl-CoA. Lactoyl-CoA + Propanoate <=> (S)-Lactate + Propanoyl-CoA (R01449, EC 2.8.3.1). Catalysed by propionate CoA-transferase: PQ456_14825.
